Bradyrhizobium diazoefficiens KM4-2
===================================

Carbohydrate-active enzymes of this genome, by CAZy family (locus or protein name [GenBank protein]).
Taxonomy ID: 1355477
Lineage: cellular organisms; Bacteria; Pseudomonadati; Pseudomonadota; Alphaproteobacteria; Hyphomicrobiales; Nitrobacteraceae; Bradyrhizobium
Glycoside Hydrolases (GH) in 51 proteins; GlycosylTransferases (GT) in 71 proteins; Carbohydrate Esterases (CE) in 7 proteins; Carbohydrate-Binding Modules (CBM) in 6 proteins

GH1 (3): BDC11054_49130 [BFC40803.1]; BDC11054_68370 [BFC42727.1]; BDC11054_14300 [BFC37320.1]
GH3 (2): BDC11054_82990 [BFC44189.1]; BDC11054_50210 (NagZ) [BFC40911.1]
GH5 (1): BDC11054_35040 [BFC39394.1]
GH10 (1): BDC11054_23320 [BFC38222.1]
GH12 (2): BDC11054_16770 [BFC37567.1]; BDC11054_20830 [BFC37973.1]
GH13 (5): BDC11054_73760 (TreY) [BFC43266.1]; BDC11054_73720 (TreS) [BFC43262.1]; BDC11054_09030 [BFC36793.1]; BDC11054_73710 [BFC43261.1]; BDC11054_09020 [BFC36792.1]
GH15 (3): BDC11054_73690 [BFC43259.1]; BDC11054_59360 [BFC41826.1]; BDC11054_59240 [BFC41814.1]
GH16 (1): BDC11054_14290 [BFC37319.1]
GH17 (1): BDC11054_48510 [BFC40741.1]
GH17+GT2 (1): BDC11054_48530 (fragment) [BFC40743.1]
GH23 (8): BDC11054_60490 [BFC41939.1]; BDC11054_00360 (fragment) [BFC35926.1]; BDC11054_54110 [BFC41301.1]; BDC11054_28260 [BFC38716.1]; BDC11054_53460 [BFC41236.1]; BDC11054_72560 [BFC43146.1]; BDC11054_50370 [BFC40927.1]; BDC11054_54950 [BFC41385.1]
GH28 (1): BDC11054_21030 [BFC37993.1]
GH39 (1): BDC11054_24660 [BFC38356.1]
GH50 (1): BDC11054_49110 (fragment) [BFC40801.1]
GH77 (1): BDC11054_73700 (MalQ) [BFC43260.1]
GH79 (1): BDC11054_74100 [BFC43300.1]
GH88 (1): BDC11054_19360 [BFC37826.1]
GH102 (1): BDC11054_06520 [BFC36542.1]
GH103 (7): BDC11054_72890 [BFC43179.1]; BDC11054_80130 [BFC43903.1]; BDC11054_25420 [BFC38432.1]; BDC11054_49900 [BFC40880.1]; BDC11054_45790 [BFC40469.1]; BDC11054_40270 [BFC39917.1]; BDC11054_15700 [BFC37460.1]
GH130 (1): BDC11054_54150 [BFC41305.1]
GH176 (1): BDC11054_28800 [BFC38770.1]
GH186 (1): BDC11054_75180 [BFC43408.1]
GHnc (3): BDC11054_74710 [BFC43361.1]; BDC11054_83800 [BFC44270.1]; BDC11054_24610 [BFC38351.1]
GT1 (1): BDC11054_28100 [BFC38700.1]
GT2 (12): BDC11054_82560 [BFC44146.1]; BDC11054_32400 [BFC39130.1]; BDC11054_92970 [BFC45187.1]; BDC11054_69650 [BFC42855.1]; BDC11054_75170 (MdoH) [BFC43407.1]; BDC11054_46560 [BFC40546.1]; BDC11054_82570 [BFC44147.1]; BDC11054_61710 [BFC42061.1]; BDC11054_82090 [BFC44099.1]; BDC11054_25440 [BFC38434.1]; BDC11054_73100 [BFC43200.1]; BDC11054_66370 [BFC42527.1]
GT4 (24): BDC11054_69740 (fragment) [BFC42864.1]; BDC11054_64460 [BFC42336.1]; BDC11054_88110 [BFC44701.1]; BDC11054_69770 [BFC42867.1]; BDC11054_37830 [BFC39673.1]; BDC11054_83320 [BFC44222.1]; BDC11054_65440 [BFC42434.1]; BDC11054_24620 [BFC38352.1]; BDC11054_28780 [BFC38768.1]; BDC11054_69710 (fragment) [BFC42861.1]; BDC11054_54170 [BFC41307.1]; BDC11054_24640 [BFC38354.1]; BDC11054_72370 [BFC43127.1]; BDC11054_24690 [BFC38359.1]; BDC11054_65730 [BFC42463.1]; BDC11054_37840 (fragment) [BFC39674.1]; BDC11054_45100 [BFC40400.1]; BDC11054_34980 [BFC39388.1]; BDC11054_45080 [BFC40398.1]; BDC11054_52530 [BFC41143.1]; BDC11054_69620 (fragment) [BFC42852.1]; BDC11054_24680 [BFC38358.1]; BDC11054_66400 [BFC42530.1]; BDC11054_24650 [BFC38355.1]
GT5 (2): BDC11054_70480 (Glga_2) [BFC42938.1]; BDC11054_29050 (Glga_1) (fragment) [BFC38795.1]
GT9 (1): BDC11054_65720 (WaaF) [BFC42462.1]
GT19 (1): BDC11054_51210 (LpxB) [BFC41011.1]
GT20 (4): BDC11054_03190 [BFC36209.1]; BDC11054_92370 [BFC45127.1]; BDC11054_20100 (fragment) [BFC37900.1]; BDC11054_20110 (fragment) [BFC37901.1]
GT23 (1): BDC11054_21310 (fragment) [BFC38021.1]
GT26 (1): BDC11054_82600 [BFC44150.1]
GT28 (1): BDC11054_72030 (MurG) [BFC43093.1]
GT30 (1): BDC11054_81970 [BFC44087.1]
GT32 (1): BDC11054_05000 [BFC36390.1]
GT35 (1): BDC11054_87810 [BFC44671.1]
GT39 (1): BDC11054_25040 [BFC38394.1]
GT41 (4): BDC11054_61550 [BFC42045.1]; BDC11054_46650 [BFC40555.1]; BDC11054_46670 [BFC40557.1]; BDC11054_46660 [BFC40556.1]
GT51 (5): BDC11054_09120 [BFC36802.1]; BDC11054_09490 (MtgA) [BFC36839.1]; BDC11054_46530 (PbpC) [BFC40543.1]; BDC11054_32300 [BFC39120.1]; BDC11054_45010 [BFC40391.1]
GT119 (1): BDC11054_72040 [BFC43094.1]
GT121 (3): BDC11054_45070 [BFC40397.1]; BDC11054_37900 [BFC39680.1]; BDC11054_65690 [BFC42459.1]
GTnc (5): BDC11054_66360 [BFC42526.1]; BDC11054_26180 [BFC38508.1]; BDC11054_65670 [BFC42457.1]; BDC11054_31880 [BFC39078.1]; BDC11054_66350 (PseG) (fragment) [BFC42525.1]
CE4 (5): BDC11054_68210 (PuuE) [BFC42711.1]; BDC11054_43290 [BFC40219.1]; BDC11054_05710 [BFC36461.1]; BDC11054_54510 [BFC41341.1]; BDC11054_54520 [BFC41342.1]
CE8 (1): BDC11054_21040 [BFC37994.1]
CE11 (1): BDC11054_71950 (LpxC) (fragment) [BFC43085.1]
CBM48+GH13 (3): BDC11054_73730 (GlgB) [BFC43263.1]; BDC11054_73740 (GlgX) [BFC43264.1]; BDC11054_73750 (TreZ) (fragment) [BFC43265.1]
CBM50 (1): BDC11054_03580 [BFC36248.1]
CBM50+CBM50 (1): BDC11054_50100 [BFC40900.1]
CBMnc (1): BDC11054_82410 [BFC44131.1]